Peptide metabolism in Anaerococcus tetradius ATCC 35098
Subsystem of AGORA2 Anaerococcus tetradius ATCC 35098, a genome-scale metabolic model of Anaerococcus tetradius ATCC 35098, version 2.01. It holds 18 reactions and 2 genes.

1. Hydrolysis of L-alanyl-L-aspartate, EC 3.4.11.23
   L-alanyl-L-aspartate + Water ⇌ L-alanine + L-aspartate  (cytosol)
   Genes: HMPREF0077_RS00440 or HMPREF0077_RS07905
   MetaNetX MNXR63966

2. Hydrolysis of L-alanyl-L-glutamine, EC 3.4.11.23
   L-alanyl-L-glutamine + Water ⇌ L-alanine + L-glutamine  (cytosol)
   Genes: HMPREF0077_RS00440 or HMPREF0077_RS07905
   MetaNetX MNXR63967

3. Hydrolysis of L-alanyl-L-glutamate, EC 3.4.11.23
   L-alanyl-L-glutamate + Water ⇌ L-alanine + L-glutamate  (cytosol)
   Genes: HMPREF0077_RS00440 or HMPREF0077_RS07905
   MetaNetX MNXR46338

4. Hydrolysis of L-alanylglycine, EC 3.4.11.23
   L-alanylglycine + Water ⇌ L-alanine + Glycine  (cytosol)
   Genes: HMPREF0077_RS00440 or HMPREF0077_RS07905
   MetaNetX MNXR63968

5. Hydrolysis of L-alanyl-L-histidine, EC 3.4.11.23
   L-alanyl-L-histidine + Water ⇌ L-alanine + L-histidine  (cytosol)
   Genes: HMPREF0077_RS00440 or HMPREF0077_RS07905
   MetaNetX MNXR63969

6. Hydrolysis of L-alanyl-L-leucine, EC 3.4.11.23
   L-alanyl-L-leucine + Water ⇌ L-alanine + L-leucine  (cytosol)
   Genes: HMPREF0077_RS00440 or HMPREF0077_RS07905
   MetaNetX MNXR14387

7. Hydrolysis of L-alanyl-L-threonine, EC 3.4.11.23
   L-alanyl-L-threonine + Water ⇌ L-alanine + L-threonine  (cytosol)
   Genes: HMPREF0077_RS00440 or HMPREF0077_RS07905
   MetaNetX MNXR80879

8. Hydrolysis of L-methionyl-L-alanine, EC 3.4.11.23
   Water + L-methionyl-L-alanine ⇌ L-alanine + L-methionine  (cytosol)
   Genes: HMPREF0077_RS00440 or HMPREF0077_RS07905
   MetaNetX MNXR80876

9. Hydrolysis of Glycyl-L-methionine, EC 3.4.11.23
   Glycyl-L-methionine + Water ⇌ Glycine + L-methionine  (cytosol)
   Genes: HMPREF0077_RS00440 or HMPREF0077_RS07905
   MetaNetX MNXR63965

10. Hydrolysis of Glycyl-L-asparagine, EC 3.4.11.23
   Glycyl-L-asparagine + Water ⇌ L-asparagine + Glycine  (cytosol)
   Genes: HMPREF0077_RS00440 or HMPREF0077_RS07905
   MetaNetX MNXR63971

11. Hydrolysis of Glycyl-L-aspartate, EC 3.4.11.23
   Glycyl-L-aspartate + Water ⇌ L-aspartate + Glycine  (cytosol)
   Genes: HMPREF0077_RS00440 or HMPREF0077_RS07905
   MetaNetX MNXR63975

12. Hydrolysis of Glycyl-L-glutamine, EC 3.4.11.23
   Glycyl-L-glutamine + Water ⇌ L-glutamine + Glycine  (cytosol)
   Genes: HMPREF0077_RS00440 or HMPREF0077_RS07905
   MetaNetX MNXR63972

13. Hydrolysis of Glycyl-L-glutamate, EC 3.4.11.23
   Glycyl-L-glutamate + Water ⇌ L-glutamate + Glycine  (cytosol)
   Genes: HMPREF0077_RS00440 or HMPREF0077_RS07905
   MetaNetX MNXR63973

14. Hydrolysis of Glycylleucine, EC 3.4.11.2
   Glycylleucine + Water ⇌ Glycine + L-leucine  (cytosol)
   Genes: HMPREF0077_RS00440 or HMPREF0077_RS07905
   MetaNetX MNXR100349

15. Hydrolysis of Glycylphenylalanine, EC 3.4.11.2
   Glycylphenylalanine + Water ⇌ Glycine + L-phenylalanine  (cytosol)
   Genes: HMPREF0077_RS00440 or HMPREF0077_RS07905
   MetaNetX MNXR100357

16. Hydrolysis of Prolylglycine, EC 3.4.13.18
   Glycylproline + Water ⇌ Glycine + L-proline  (cytosol)
   Genes: HMPREF0077_RS00440 or HMPREF0077_RS07905
   MetaNetX MNXR100360

17. Hydrolysis of Glycyl-L-tyrosine, EC 3.4.11.23
   Glycyl-L-tyrosine + Water ⇌ Glycine + L-tyrosine  (cytosol)
   Genes: HMPREF0077_RS00440 or HMPREF0077_RS07905
   MetaNetX MNXR29607

18. Gly-Cys aminopeptidase
   Gly-Cys + Water → L-cysteine + Glycine  (cytosol)
   Genes: HMPREF0077_RS00440 or HMPREF0077_RS07905
   MetaNetX MNXR29604

Genes: HMPREF0077_RS00440, HMPREF0077_RS07905